# Sevir.5G398200 targets

Organism: Setaria viridis
Source: PlantRegMap
Method: promoter scan with the factor's binding motif, no further support

Genes with the motif in their promoter (1053):
Sevir.1G000500 Sevir.1G001700 Sevir.1G004900 Sevir.1G005800 Sevir.1G006600 Sevir.1G008300 Sevir.1G008900 Sevir.1G010600 Sevir.1G010800 Sevir.1G011800 Sevir.1G012100 Sevir.1G014500 Sevir.1G025500 Sevir.1G031800 Sevir.1G043800 Sevir.1G044200 Sevir.1G044500 Sevir.1G045300 Sevir.1G053900 Sevir.1G054500 Sevir.1G056100 Sevir.1G056200 Sevir.1G068600 Sevir.1G070700 Sevir.1G074000
Sevir.1G077100 Sevir.1G078900 Sevir.1G081500 Sevir.1G091600 Sevir.1G094000 Sevir.1G094700 Sevir.1G095100 Sevir.1G100300 Sevir.1G100400 Sevir.1G100600 Sevir.1G105100 Sevir.1G107300 Sevir.1G108600 Sevir.1G113600 Sevir.1G118800 Sevir.1G131100 Sevir.1G131700 Sevir.1G133600 Sevir.1G133700 Sevir.1G136100 Sevir.1G139600 Sevir.1G141700 Sevir.1G142300 Sevir.1G142700 Sevir.1G145300
Sevir.1G149700 Sevir.1G150200 Sevir.1G152000 Sevir.1G155600 Sevir.1G161400 Sevir.1G162700 Sevir.1G164100 Sevir.1G164300 Sevir.1G165900 Sevir.1G167800 Sevir.1G168300 Sevir.1G169500 Sevir.1G175200 Sevir.1G180300 Sevir.1G187400 Sevir.1G189900 Sevir.1G190400 Sevir.1G191100 Sevir.1G194100 Sevir.1G197200 Sevir.1G199300 Sevir.1G200100 Sevir.1G205100 Sevir.1G214600 Sevir.1G216500
Sevir.1G220600 Sevir.1G220800 Sevir.1G221600 Sevir.1G221700 Sevir.1G235300 Sevir.1G235400 Sevir.1G236700 Sevir.1G245500 Sevir.1G251100 Sevir.1G251600 Sevir.1G254100 Sevir.1G254200 Sevir.1G256700 Sevir.1G263700 Sevir.1G265400 Sevir.1G269800 Sevir.1G271700 Sevir.1G278200 Sevir.1G279500 Sevir.1G284100 Sevir.1G291000 Sevir.1G291500 Sevir.1G299300 Sevir.1G300800 Sevir.1G312000
Sevir.1G315600 Sevir.1G320900 Sevir.1G328000 Sevir.1G330100 Sevir.1G334600 Sevir.1G347200 Sevir.1G358500 Sevir.1G359600 Sevir.1G361100 Sevir.1G362500 Sevir.1G366800 Sevir.1G369500 Sevir.1G369600 Sevir.1G375000 Sevir.1G377500 Sevir.1G378700 Sevir.1G381500 Sevir.1G385700 Sevir.1G386700 Sevir.1G386900 Sevir.1G387000 Sevir.2G000600 Sevir.2G001600 Sevir.2G002400 Sevir.2G003200
Sevir.2G003500 Sevir.2G004400 Sevir.2G008600 Sevir.2G017500 Sevir.2G020200 Sevir.2G023100 Sevir.2G023600 Sevir.2G026700 Sevir.2G031500 Sevir.2G033000 Sevir.2G033600 Sevir.2G036400 Sevir.2G037700 Sevir.2G038800 Sevir.2G038900 Sevir.2G043400 Sevir.2G047300 Sevir.2G049200 Sevir.2G050900 Sevir.2G064500 Sevir.2G072700 Sevir.2G084700 Sevir.2G086600 Sevir.2G087300 Sevir.2G089100
Sevir.2G089600 Sevir.2G091500 Sevir.2G101000 Sevir.2G102700 Sevir.2G105300 Sevir.2G106900 Sevir.2G111100 Sevir.2G111200 Sevir.2G113500 Sevir.2G113700 Sevir.2G113900 Sevir.2G114600 Sevir.2G123300 Sevir.2G123400 Sevir.2G124300 Sevir.2G126200 Sevir.2G130600 Sevir.2G132700 Sevir.2G135200 Sevir.2G144000 Sevir.2G144100 Sevir.2G145500 Sevir.2G156300 Sevir.2G159500 Sevir.2G163100
Sevir.2G163500 Sevir.2G175000 Sevir.2G178300 Sevir.2G181100 Sevir.2G181500 Sevir.2G182800 Sevir.2G185900 Sevir.2G191700 Sevir.2G200900 Sevir.2G207000 Sevir.2G211100 Sevir.2G214500 Sevir.2G218100 Sevir.2G218400 Sevir.2G219600 Sevir.2G224000 Sevir.2G231900 Sevir.2G232000 Sevir.2G234200 Sevir.2G234400 Sevir.2G235100 Sevir.2G239900 Sevir.2G246300 Sevir.2G248500 Sevir.2G251800
Sevir.2G252700 Sevir.2G253100 Sevir.2G253600 Sevir.2G253800 Sevir.2G253900 Sevir.2G256800 Sevir.2G258100 Sevir.2G265900 Sevir.2G269900 Sevir.2G270400 Sevir.2G277100 Sevir.2G277400 Sevir.2G287600 Sevir.2G291500 Sevir.2G293400 Sevir.2G296300 Sevir.2G296600 Sevir.2G297100 Sevir.2G303000 Sevir.2G305100 Sevir.2G305500 Sevir.2G307000 Sevir.2G308400 Sevir.2G309900 Sevir.2G312800
Sevir.2G315100 Sevir.2G315400 Sevir.2G315500 Sevir.2G318000 Sevir.2G318800 Sevir.2G322600 Sevir.2G328800 Sevir.2G329700 Sevir.2G332800 Sevir.2G333200 Sevir.2G337700 Sevir.2G338400 Sevir.2G341700 Sevir.2G343400 Sevir.2G348300 Sevir.2G353600 Sevir.2G360000 Sevir.2G364000 Sevir.2G369900 Sevir.2G371400 Sevir.2G376700 Sevir.2G380300 Sevir.2G383800 Sevir.2G387600 Sevir.2G389900
Sevir.2G394500 Sevir.2G395200 Sevir.2G400300 Sevir.2G406500 Sevir.2G419100 Sevir.2G420400 Sevir.2G423400 Sevir.2G424100 Sevir.2G425900 Sevir.2G433800 Sevir.2G438400 Sevir.2G456100 Sevir.3G002000 Sevir.3G003500 Sevir.3G006600 Sevir.3G010300 Sevir.3G010400 Sevir.3G011800 Sevir.3G014800 Sevir.3G014900 Sevir.3G016300 Sevir.3G020800 Sevir.3G022900 Sevir.3G024900 Sevir.3G028100
Sevir.3G031000 Sevir.3G032200 Sevir.3G043600 Sevir.3G046300 Sevir.3G054100 Sevir.3G056500 Sevir.3G059600 Sevir.3G063000 Sevir.3G064600 Sevir.3G065000 Sevir.3G066000 Sevir.3G073800 Sevir.3G077600 Sevir.3G081400 Sevir.3G088600 Sevir.3G090200 Sevir.3G094700 Sevir.3G099800 Sevir.3G111300 Sevir.3G112000 Sevir.3G114100 Sevir.3G115500 Sevir.3G119400 Sevir.3G120900 Sevir.3G143000
Sevir.3G146100 Sevir.3G146300 Sevir.3G155400 Sevir.3G156400 Sevir.3G161800 Sevir.3G164500 Sevir.3G169200 Sevir.3G181800 Sevir.3G182600 Sevir.3G194400 Sevir.3G197800 Sevir.3G198800 Sevir.3G199700 Sevir.3G202500 Sevir.3G207900 Sevir.3G211100 Sevir.3G215000 Sevir.3G215100 Sevir.3G216600 Sevir.3G219600 Sevir.3G219800 Sevir.3G221400 Sevir.3G223300 Sevir.3G225200 Sevir.3G227300
Sevir.3G227500 Sevir.3G227600 Sevir.3G228300 Sevir.3G228900 Sevir.3G232300 Sevir.3G245600 Sevir.3G255400 Sevir.3G256400 Sevir.3G258900 Sevir.3G267400 Sevir.3G267900 Sevir.3G273300 Sevir.3G281100 Sevir.3G287300 Sevir.3G293000 Sevir.3G293900 Sevir.3G299800 Sevir.3G302100 Sevir.3G305100 Sevir.3G306000 Sevir.3G306500 Sevir.3G306600 Sevir.3G311500 Sevir.3G312700 Sevir.3G316900
Sevir.3G318100 Sevir.3G320000 Sevir.3G322500 Sevir.3G341900 Sevir.3G342300 Sevir.3G347200 Sevir.3G348100 Sevir.3G351200 Sevir.3G355700 Sevir.3G364500 Sevir.3G364900 Sevir.3G365400 Sevir.3G366800 Sevir.3G367700 Sevir.3G368000 Sevir.3G368800 Sevir.3G371700 Sevir.3G375200 Sevir.3G376100 Sevir.3G377900 Sevir.3G380100 Sevir.3G382700 Sevir.3G384900 Sevir.3G385600 Sevir.3G390700
Sevir.3G392000 Sevir.3G392500 Sevir.3G396000 Sevir.3G396400 Sevir.3G398100 Sevir.3G398200 Sevir.3G400700 Sevir.3G418900 Sevir.3G419400 Sevir.3G427100 Sevir.3G427200 Sevir.3G427300 Sevir.4G004500 Sevir.4G005000 Sevir.4G008300 Sevir.4G008900 Sevir.4G030400 Sevir.4G030700 Sevir.4G033900 Sevir.4G039300 Sevir.4G039900 Sevir.4G042200 Sevir.4G050900 Sevir.4G051500 Sevir.4G053300
Sevir.4G053400 Sevir.4G054400 Sevir.4G054500 Sevir.4G057600 Sevir.4G062700 Sevir.4G065100 Sevir.4G067400 Sevir.4G079200 Sevir.4G090300 Sevir.4G093100 Sevir.4G097800 Sevir.4G108900 Sevir.4G109300 Sevir.4G111900 Sevir.4G112100 Sevir.4G112600 Sevir.4G113700 Sevir.4G133500 Sevir.4G140300 Sevir.4G140500 Sevir.4G141400 Sevir.4G146300 Sevir.4G146400 Sevir.4G147700 Sevir.4G148100
Sevir.4G157100 Sevir.4G159300 Sevir.4G165600 Sevir.4G170200 Sevir.4G170800 Sevir.4G181600 Sevir.4G182900 Sevir.4G183100 Sevir.4G183400 Sevir.4G185600 Sevir.4G187300 Sevir.4G187500 Sevir.4G193300 Sevir.4G193700 Sevir.4G195400 Sevir.4G195800 Sevir.4G203500 Sevir.4G208100 Sevir.4G208500 Sevir.4G211800 Sevir.4G216500 Sevir.4G217500 Sevir.4G222700 Sevir.4G224500 Sevir.4G229100
Sevir.4G231600 Sevir.4G234800 Sevir.4G236000 Sevir.4G236800 Sevir.4G241900 Sevir.4G245100 Sevir.4G248500 Sevir.4G252300 Sevir.4G253200 Sevir.4G254700 Sevir.4G259200 Sevir.4G259900 Sevir.4G260400 Sevir.4G263200 Sevir.4G266900 Sevir.4G276300 Sevir.4G278400 Sevir.4G293100 Sevir.4G301700 Sevir.4G301800 Sevir.4G302000 Sevir.5G003700 Sevir.5G005800 Sevir.5G006800 Sevir.5G007100
Sevir.5G011300 Sevir.5G011800 Sevir.5G012000 Sevir.5G021500 Sevir.5G028300 Sevir.5G029200 Sevir.5G029700 Sevir.5G030800 Sevir.5G031200 Sevir.5G031300 Sevir.5G033100 Sevir.5G034300 Sevir.5G037900 Sevir.5G038000 Sevir.5G039400 Sevir.5G045900 Sevir.5G049000 Sevir.5G051200 Sevir.5G052400 Sevir.5G053000 Sevir.5G056400 Sevir.5G063000 Sevir.5G067600 Sevir.5G070500 Sevir.5G071000
Sevir.5G072800 Sevir.5G073400 Sevir.5G073600 Sevir.5G078800 Sevir.5G080900 Sevir.5G085700 Sevir.5G087100 Sevir.5G097300 Sevir.5G105400 Sevir.5G106600 Sevir.5G108400 Sevir.5G108500 Sevir.5G110100 Sevir.5G116100 Sevir.5G116700 Sevir.5G117800 Sevir.5G118400 Sevir.5G118600 Sevir.5G122600 Sevir.5G127100 Sevir.5G128700 Sevir.5G131000 Sevir.5G134500 Sevir.5G146700 Sevir.5G150100
Sevir.5G152500 Sevir.5G156200 Sevir.5G160000 Sevir.5G160800 Sevir.5G162700 Sevir.5G170700 Sevir.5G171200 Sevir.5G181300 Sevir.5G182900 Sevir.5G185900 Sevir.5G189100 Sevir.5G191600 Sevir.5G193600 Sevir.5G196400 Sevir.5G204000 Sevir.5G206900 Sevir.5G218200 Sevir.5G221500 Sevir.5G227300 Sevir.5G227500 Sevir.5G231400 Sevir.5G233700 Sevir.5G234400 Sevir.5G234900 Sevir.5G236600
Sevir.5G237500 Sevir.5G239100 Sevir.5G258500 Sevir.5G263900 Sevir.5G264400 Sevir.5G268000 Sevir.5G271800 Sevir.5G272000 Sevir.5G274100 Sevir.5G277800 Sevir.5G281800 Sevir.5G289600 Sevir.5G291400 Sevir.5G306000 Sevir.5G307400 Sevir.5G312900 Sevir.5G319900 Sevir.5G320500 Sevir.5G321800 Sevir.5G324900 Sevir.5G326200 Sevir.5G328700 Sevir.5G331800 Sevir.5G333700 Sevir.5G339400
Sevir.5G341800 Sevir.5G342200 Sevir.5G345900 Sevir.5G347200 Sevir.5G350200 Sevir.5G357700 Sevir.5G360200 Sevir.5G364700 Sevir.5G366900 Sevir.5G371300 Sevir.5G379400 Sevir.5G379800 Sevir.5G383500 Sevir.5G403500 Sevir.5G404300 Sevir.5G408800 Sevir.5G411800 Sevir.5G416400 Sevir.5G419000 Sevir.5G422200 Sevir.5G423300 Sevir.5G423800 Sevir.5G424100 Sevir.5G432100 Sevir.5G437300
Sevir.5G437400 Sevir.5G439100 Sevir.5G439700 Sevir.5G441600 Sevir.5G445100 Sevir.5G445200 Sevir.5G446800 Sevir.5G446900 Sevir.5G450400 Sevir.5G450500 Sevir.5G456700 Sevir.5G458600 Sevir.5G458700 Sevir.5G460300 Sevir.5G461800 Sevir.5G463800 Sevir.5G469600 Sevir.5G470300 Sevir.5G471200 Sevir.5G471300 Sevir.5G474200 Sevir.5G475500 Sevir.5G476300 Sevir.6G003100 Sevir.6G003200
Sevir.6G004000 Sevir.6G011800 Sevir.6G023600 Sevir.6G026200 Sevir.6G027700 Sevir.6G028600 Sevir.6G029500 Sevir.6G030800 Sevir.6G032800 Sevir.6G037300 Sevir.6G038300 Sevir.6G041600 Sevir.6G041900 Sevir.6G044600 Sevir.6G046300 Sevir.6G049900 Sevir.6G051200 Sevir.6G052000 Sevir.6G055300 Sevir.6G057200 Sevir.6G057700 Sevir.6G058100 Sevir.6G059500 Sevir.6G059800 Sevir.6G062600
Sevir.6G063400 Sevir.6G063500 Sevir.6G063600 Sevir.6G064000 Sevir.6G065500 Sevir.6G065900 Sevir.6G074000 Sevir.6G076700 Sevir.6G077300 Sevir.6G091800 Sevir.6G094300 Sevir.6G094400 Sevir.6G096300 Sevir.6G096800 Sevir.6G103000 Sevir.6G103400 Sevir.6G111900 Sevir.6G112000 Sevir.6G113300 Sevir.6G115400 Sevir.6G127700 Sevir.6G130600 Sevir.6G139400 Sevir.6G142500 Sevir.6G144700
Sevir.6G150700 Sevir.6G151200 Sevir.6G153700 Sevir.6G156300 Sevir.6G158900 Sevir.6G165700 Sevir.6G167600 Sevir.6G167900 Sevir.6G169200 Sevir.6G172000 Sevir.6G176400 Sevir.6G177700 Sevir.6G179100 Sevir.6G181000 Sevir.6G181100 Sevir.6G181400 Sevir.6G189400 Sevir.6G194800 Sevir.6G202500 Sevir.6G214300 Sevir.6G215400 Sevir.6G216100 Sevir.6G216200 Sevir.6G217600 Sevir.6G220300
Sevir.6G222200 Sevir.6G225400 Sevir.6G231200 Sevir.6G242900 Sevir.6G246800 Sevir.6G250400 Sevir.6G251000 Sevir.6G251800 Sevir.6G254000 Sevir.7G002200 Sevir.7G008100 Sevir.7G015100 Sevir.7G018600 Sevir.7G020300 Sevir.7G027900 Sevir.7G028000 Sevir.7G028500 Sevir.7G032700 Sevir.7G035900 Sevir.7G037600 Sevir.7G038400 Sevir.7G041000 Sevir.7G041400 Sevir.7G046800 Sevir.7G051700
Sevir.7G057000 Sevir.7G059600 Sevir.7G061400 Sevir.7G064600 Sevir.7G065700 Sevir.7G067400 Sevir.7G071600 Sevir.7G071800 Sevir.7G073200 Sevir.7G075600 Sevir.7G079200 Sevir.7G080100 Sevir.7G083400 Sevir.7G084500 Sevir.7G085000 Sevir.7G090600 Sevir.7G091200 Sevir.7G095000 Sevir.7G096200 Sevir.7G099700 Sevir.7G101400 Sevir.7G103500 Sevir.7G111000 Sevir.7G113600 Sevir.7G113800
Sevir.7G113900 Sevir.7G115800 Sevir.7G116500 Sevir.7G121100 Sevir.7G124600 Sevir.7G126500 Sevir.7G130700 Sevir.7G136200 Sevir.7G139000 Sevir.7G139200 Sevir.7G139600 Sevir.7G139800 Sevir.7G146300 Sevir.7G147000 Sevir.7G153900 Sevir.7G156800 Sevir.7G158900 Sevir.7G161100 Sevir.7G162200 Sevir.7G163200 Sevir.7G172400 Sevir.7G176400 Sevir.7G177400 Sevir.7G179300 Sevir.7G181900
Sevir.7G183100 Sevir.7G187500 Sevir.7G191800 Sevir.7G195700 Sevir.7G195900 Sevir.7G201000 Sevir.7G205900 Sevir.7G210000 Sevir.7G215200 Sevir.7G216900 Sevir.7G218000 Sevir.7G221700 Sevir.7G222000 Sevir.7G225000 Sevir.7G226600 Sevir.7G228400 Sevir.7G230900 Sevir.7G231000 Sevir.7G240600 Sevir.7G250600 Sevir.7G256200 Sevir.7G256700 Sevir.7G262900 Sevir.7G265200 Sevir.7G267500
Sevir.7G277800 Sevir.7G285900 Sevir.7G295600 Sevir.7G301600 Sevir.7G304100 Sevir.7G308800 Sevir.7G315900 Sevir.7G319600 Sevir.7G321800 Sevir.7G334900 Sevir.7G335300 Sevir.7G336100 Sevir.8G001000 Sevir.8G003400 Sevir.8G004400 Sevir.8G007200 Sevir.8G007300 Sevir.8G009500 Sevir.8G011400 Sevir.8G012100 Sevir.8G017000 Sevir.8G024800 Sevir.8G025100 Sevir.8G026200 Sevir.8G026300
Sevir.8G028400 Sevir.8G033200 Sevir.8G036300 Sevir.8G041600 Sevir.8G042700 Sevir.8G044400 Sevir.8G045200 Sevir.8G046500 Sevir.8G055900 Sevir.8G059500 Sevir.8G069000 Sevir.8G072600 Sevir.8G079700 Sevir.8G082900 Sevir.8G090000 Sevir.8G091600 Sevir.8G092200 Sevir.8G092800 Sevir.8G099000 Sevir.8G099200 Sevir.8G112400 Sevir.8G114300 Sevir.8G115600 Sevir.8G123600 Sevir.8G129500
Sevir.8G131200 Sevir.8G138400 Sevir.8G144900 Sevir.8G148900 Sevir.8G149500 Sevir.8G150400 Sevir.8G160200 Sevir.8G165200 Sevir.8G168800 Sevir.8G170900 Sevir.8G173500 Sevir.8G176100 Sevir.8G178000 Sevir.8G183900 Sevir.8G187000 Sevir.8G189100 Sevir.8G193600 Sevir.8G193800 Sevir.8G196500 Sevir.8G198500 Sevir.8G199000 Sevir.8G201300 Sevir.8G201400 Sevir.8G201800 Sevir.8G202000
Sevir.8G215400 Sevir.8G219000 Sevir.8G225700 Sevir.8G227100 Sevir.8G227800 Sevir.8G231500 Sevir.8G237700 Sevir.8G238600 Sevir.8G241100 Sevir.8G241500 Sevir.8G262100 Sevir.8G262200 Sevir.9G001300 Sevir.9G002800 Sevir.9G006500 Sevir.9G010400 Sevir.9G012400 Sevir.9G012600 Sevir.9G016400 Sevir.9G018000 Sevir.9G020100 Sevir.9G023400 Sevir.9G024800 Sevir.9G038900 Sevir.9G042000
Sevir.9G046100 Sevir.9G050200 Sevir.9G050800 Sevir.9G050900 Sevir.9G070700 Sevir.9G076400 Sevir.9G076900 Sevir.9G083900 Sevir.9G087000 Sevir.9G094600 Sevir.9G094800 Sevir.9G096000 Sevir.9G110200 Sevir.9G111800 Sevir.9G111900 Sevir.9G112600 Sevir.9G115000 Sevir.9G117100 Sevir.9G117600 Sevir.9G119300 Sevir.9G128700 Sevir.9G129800 Sevir.9G130600 Sevir.9G133800 Sevir.9G135700
Sevir.9G140700 Sevir.9G142500 Sevir.9G152700 Sevir.9G153400 Sevir.9G155500 Sevir.9G155800 Sevir.9G157300 Sevir.9G158700 Sevir.9G161300 Sevir.9G163300 Sevir.9G169000 Sevir.9G170700 Sevir.9G171500 Sevir.9G171900 Sevir.9G172700 Sevir.9G174100 Sevir.9G175700 Sevir.9G183600 Sevir.9G184900 Sevir.9G185000 Sevir.9G188000 Sevir.9G195200 Sevir.9G204000 Sevir.9G212000 Sevir.9G212500
Sevir.9G212800 Sevir.9G214600 Sevir.9G219900 Sevir.9G220900 Sevir.9G222900 Sevir.9G224300 Sevir.9G227700 Sevir.9G230500 Sevir.9G233500 Sevir.9G239900 Sevir.9G245900 Sevir.9G258200 Sevir.9G261000 Sevir.9G264700 Sevir.9G270800 Sevir.9G274100 Sevir.9G278400 Sevir.9G279300 Sevir.9G280300 Sevir.9G284600 Sevir.9G293100 Sevir.9G293600 Sevir.9G294100 Sevir.9G294500 Sevir.9G294900
Sevir.9G306100 Sevir.9G309200 Sevir.9G313300 Sevir.9G315000 Sevir.9G315100 Sevir.9G316100 Sevir.9G319200 Sevir.9G328800 Sevir.9G331600 Sevir.9G333300 Sevir.9G338200 Sevir.9G342000 Sevir.9G342800 Sevir.9G344400 Sevir.9G345200 Sevir.9G349400 Sevir.9G349700 Sevir.9G354300 Sevir.9G358600 Sevir.9G359800 Sevir.9G360900 Sevir.9G367900 Sevir.9G370400 Sevir.9G370900 Sevir.9G372600
Sevir.9G377900 Sevir.9G378200 Sevir.9G378600 Sevir.9G378800 Sevir.9G384500 Sevir.9G385400 Sevir.9G395400 Sevir.9G399000 Sevir.9G401800 Sevir.9G403600 Sevir.9G405000 Sevir.9G408100 Sevir.9G410000 Sevir.9G411700 Sevir.9G412800 Sevir.9G419500 Sevir.9G421500 Sevir.9G427000 Sevir.9G433200 Sevir.9G437600 Sevir.9G437700 Sevir.9G438000 Sevir.9G440300 Sevir.9G450100 Sevir.9G477800
Sevir.9G477900 Sevir.9G479000 Sevir.9G482400 Sevir.9G489800 Sevir.9G491800 Sevir.9G515400 Sevir.9G515700 Sevir.9G517800 Sevir.9G521800 Sevir.9G522600 Sevir.9G522800 Sevir.9G525700 Sevir.9G528000 Sevir.9G533800 Sevir.9G535500 Sevir.9G541600 Sevir.9G545800 Sevir.9G558900 Sevir.9G564100 Sevir.9G564800 Sevir.9G564900 Sevir.9G568100 Sevir.9G570100 Sevir.9G572500 Sevir.9G574700
Sevir.9G575000 Sevir.J009600 Sevir.J012200
